EMBL GEMs Streptomyces avermitilis MA 4680 NBRC 14893: Fatty acid synthesis
Organism: Streptomyces avermitilis MA 4680 NBRC 14893
3 reactions and 2 genes.
The model file names no subsystems; reactions are grouped by the subsystem or pathway that their identifiers have in BiGG, VMH, KEGG or MetaCyc, so a group may be only a fragment of its pathway.

- Acetyl-CoA + 23 H+ + 8 Malonyl-CoA + 16 NADPH -> 8 CO2 + 9 CoA + 7 H2O + 16 NADP+ + Octadecanoate (n-C18:0) in the cytosol. B-ketoacyl synthetase (octadecanoate) (EC 2.3.1.41), encoded by WP_010983729.1 and WP_010987187.1.
- Acetyl-CoA + 22 H+ + 8 Malonyl-CoA + 15 NADPH -> 8 CO2 + 9 CoA + 7 H2O + 15 NADP+ + Octadecenoate (n-C18:1) in the cytosol. B-ketoacyl synthetase (n-C18:1), encoded by WP_010983729.1 and WP_010987187.1.
- Acetyl-CoA + 19 H+ + 7 Malonyl-CoA + 13 NADPH -> 7 CO2 + 8 CoA + 6 H2O + Hexadecenoate (n-C16:1) + 13 NADP+ in the cytosol. B-ketoacyl synthetase (n-C16:1), encoded by WP_010983729.1 and WP_010987187.1.